# Multi-process regulation > phosphatidylinositol and inositol phosphate system > biosynthesis > phosphatidylinositol kinase activities > phosphatidylinositol 3-phosphate 5-kinase (FAB1)

Organism: Solanum tuberosum
Source: MapMan bin assignment (PLAZA 5.0)

Genes assigned to this bin (4):
LOC102580462, PGSC0003DMG400009147, LOC102599943, LOC102579931

Identifier: 27.5.1.4.4
Parent bin: Multi-process regulation > phosphatidylinositol and inositol phosphate system > biosynthesis > phosphatidylinositol kinase activities
